# Defb42
Organism: Mus musculus (translated from human by orthology)
Evidence: text mining, prediction, high-throughput screens or automatic expansion of pathway diagrams; not curated as such by hand
Identifier: Q8BVB5
Protein name: Beta-defensin 42

Text-mined or predicted regulation:
- Transcription factors without a cited paper, each regulates transcription of Defb42: Cebpa, Ctcf, Znf263 [PAZAR, DoRothEA confidence D]; Gata2 [ENCODE-proximal]